Organism: Galerina marginata CBS 339.88. Proteins placed by automatic annotation (unreviewed entries).

Sub-pathway: GMP from XMP (L-Gln route)
Step 1 of 1: GMP synthase (glutamine-hydrolyzing) (EC 6.3.5.2). Genes: GALMADRAFT_231186 (A0A067SC84)
  XMP + L-glutamine + ATP + H2O = GMP + L-glutamate + AMP + diphosphate + 2 H(+) [RHEA:11680]

Pathway: GMP biosynthesis (purine metabolism) in Galerina marginata CBS 339.88.
